Flagellar assembly - Blattabacterium Cpu (Cryptocercus punctulatus)
KEGG pathway bcp02040
Organism: Blattabacterium Cpu (Cryptocercus punctulatus) (Prokaryotes > Bacteria > Bacteroidota > Blattabacterium)
Derived from the reference map by orthology, which does not show that the pathway is active here.
Class: Cellular Processes > Cell motility

[Genes]
* rpoD (BLBCPU_098): RNA polymerase sigma-70 factor [K03086]
* rpoN (BLBCPU_108): RNA polymerase sigma-54 factor [K03092]
